# Ether lipid metabolism - Bombus vancouverensis nearcticus
KEGG pathway bvan00565
Organism: Bombus vancouverensis nearcticus (Eukaryotes > Animals > Insects > Hymenoptera)
Derived from the reference map by orthology, which does not show that the pathway is active here.
Class: Metabolism > Lipid metabolism

[Reactions]
- 1-(1-Alkenyl)-sn-glycero-3-phosphocholine => sn-Glycero-3-phosphocholine. 1-(1-Alkenyl)-sn-glycero-3-phosphocholine + H2O <=> Aldehyde + sn-Glycero-3-phosphocholine (R02745, EC 3.3.2.2). Catalysed by alkenylglycerophosphocholine hydrolase: 117161072.
- sn-Glycero-3-phosphoethanolamine => 1-(1-Alkenyl)-sn-glycero-3-phosphoethanolamine. 1-(1-Alkenyl)-sn-glycero-3-phosphoethanolamine + H2O <=> Aldehyde + sn-Glycero-3-phosphoethanolamine (R03415, EC 3.3.2.2). Catalysed by alkenylglycerophosphocholine hydrolase: 117161072.
- O-1-Alk-1-enyl-2-acyl-sn-glycero-3-phosphoethanolamine => 1-(1-Alkenyl)-sn-glycero-3-phosphoethanolamine. O-1-Alk-1-enyl-2-acyl-sn-glycero-3-phosphoethanolamine + H2O <=> 1-(1-Alkenyl)-sn-glycero-3-phosphoethanolamine + Carboxylate (R07379, EC 3.1.1.4). Catalysed by secretory phospholipase A2: Pla2 (117154783), GXIVsPLA2 (117160808), 117162105, 117163301, 117163908; calcium-independent phospholipase A2: iPLA2-VIA (117155003).
- 1-(1-Alkenyl)-sn-glycero-3-phosphoethanolamine => 1-(1-Alkenyl)-sn-glycero-3-phosphate. 1-(1-Alkenyl)-sn-glycero-3-phosphoethanolamine + H2O <=> 1-(1-Alkenyl)-sn-glycero-3-phosphate + Ethanolamine (R07388, EC 3.1.4.39). Catalysed by lysophospholipase D: 117154218, GDPD1-like.
- O-1-Alk-1-enyl-2-acyl-sn-glycero-3-phosphoethanolamine <=> 1-Alkenyl-2-acylglycerol. O-1-Alk-1-enyl-2-acyl-sn-glycero-3-phosphoethanolamine + CMP <=> 1-Alkenyl-2-acylglycerol + CDP-ethanolamine (R07384, EC 2.7.8.1). Catalysed by ethanolaminephosphotransferase: 117154497; choline/ethanolamine phosphotransferase: bbc (117157198).
- O-1-Alk-1-enyl-2-acyl-sn-glycero-3-phosphoethanolamine => 2-Acyl-1-(1-alkenyl)-sn-glycero-3-phosphate. O-1-Alk-1-enyl-2-acyl-sn-glycero-3-phosphoethanolamine + H2O <=> 2-Acyl-1-(1-alkenyl)-sn-glycero-3-phosphate + Ethanolamine (R07385, EC 3.1.4.4). Catalysed by phospholipase D1/2: Pld (117161290); phospholipase D3/4: 117161663.
- 1-Alkyl-2-acetyl-sn-glycerol => 2-Acetyl-1-alkyl-sn-glycero-3-phosphocholine. CDP-choline + 1-Alkyl-2-acetyl-sn-glycerol <=> CMP + 2-Acetyl-1-alkyl-sn-glycero-3-phosphocholine (R04321, EC 2.7.8.2). Catalysed by choline/ethanolamine phosphotransferase: bbc.
- 2-Acetyl-1-alkyl-sn-glycero-3-phosphocholine => 1-Organyl-2-lyso-sn-glycero-3-phosphocholine. 2-Acetyl-1-alkyl-sn-glycero-3-phosphocholine + H2O <=> 1-Organyl-2-lyso-sn-glycero-3-phosphocholine + Acetate (R04452, EC 3.1.1.47). Catalysed by platelet-activating factor acetylhydrolase IB subunit alpha: Lis-1 (117163585).
- 1-Organyl-2-lyso-sn-glycero-3-phosphocholine => 2-Acetyl-1-alkyl-sn-glycero-3-phosphocholine. Acetyl-CoA + 1-Organyl-2-lyso-sn-glycero-3-phosphocholine <=> CoA + 2-Acetyl-1-alkyl-sn-glycero-3-phosphocholine (R03437, EC 2.3.1.67). Catalysed by lysophosphatidylcholine acyltransferase / lyso-PAF acetyltransferase: LPCAT (117158732).
- 1-Organyl-2-lyso-sn-glycero-3-phosphocholine => 1-Radyl-2-acyl-sn-glycero-3-phosphocholine. Acyl-CoA + 1-Organyl-2-lyso-sn-glycero-3-phosphocholine <=> CoA + 1-Radyl-2-acyl-sn-glycero-3-phosphocholine (R03438, EC 2.3.1.23). Catalysed by lysophosphatidylcholine acyltransferase / lyso-PAF acetyltransferase: LPCAT.
- 1-Radyl-2-acyl-sn-glycero-3-phosphocholine => 1-Organyl-2-lyso-sn-glycero-3-phosphocholine. 1-Radyl-2-acyl-sn-glycero-3-phosphocholine + H2O <=> 1-Organyl-2-lyso-sn-glycero-3-phosphocholine + Carboxylate (R07387, EC 3.1.1.4). Catalysed by secretory phospholipase A2: Pla2, GXIVsPLA2, 117162105, 117163301, 117163908; calcium-independent phospholipase A2: iPLA2-VIA.
- 2-Acyl-1-alkyl-sn-glycero-3-phosphate => 1-Alkyl-2-acylglycerol. 2-Acyl-1-alkyl-sn-glycero-3-phosphate + H2O <=> 1-Alkyl-2-acylglycerol + Orthophosphate (R04162, EC 3.1.3.4). Catalysed by phospholipid phosphatase: wun (117156575), 117165695.
- 1-Alkyl-2-acylglycerol => 1-Alkyl-2-acylglycerophosphoethanolamine. CDP-ethanolamine + 1-Alkyl-2-acylglycerol <=> CMP + 1-Alkyl-2-acylglycerophosphoethanolamine (R06364, EC 2.7.8.1). Catalysed by ethanolaminephosphotransferase: 117154497; choline/ethanolamine phosphotransferase: bbc.
- 1-Alkyl-2-acylglycerophosphoethanolamine => O-1-Alk-1-enyl-2-acyl-sn-glycero-3-phosphoethanolamine. 1-Alkyl-2-acylglycerophosphoethanolamine + 2 Ferrocytochrome b5 + Oxygen + 2 H+ <=> O-1-Alk-1-enyl-2-acyl-sn-glycero-3-phosphoethanolamine + 2 Ferricytochrome b5 + 2 H2O (R04571, EC 1.14.19.77). Catalysed by plasmanylethanolamine desaturase: Kua (117163702).
- 1-Alkyl-2-acylglycerol => 1-Radyl-2-acyl-sn-glycero-3-phosphocholine. 1-Alkyl-2-acylglycerol + CDP-choline <=> 1-Radyl-2-acyl-sn-glycero-3-phosphocholine + CMP (R07389, EC 2.7.8.2). Catalysed by choline/ethanolamine phosphotransferase: bbc.
- Acylglycerone phosphate => O-Alkylglycerone phosphate. Acylglycerone phosphate + Long-chain alcohol <=> O-Alkylglycerone phosphate + Long-chain acid anion (R04311, EC 2.5.1.26). Catalysed by alkyldihydroxyacetonephosphate synthase: Agps (117159153).

[Other genes on the map]
- [EC:3.1.4.39]
